Organism: Paenibacillus pectinilyticus. Proteins placed by automatic annotation (unreviewed entries).

Sub-pathway: IMP from 5-formamido-1-(5-phospho-D-ribosyl)imidazole-4-carboxamide
Step 1 of 1: IMP cyclohydrolase (EC 3.5.4.10); phosphoribosylaminoimidazolecarboxamide formyltransferase (EC 2.1.2.3). Genes: purH (A8709_00500, A0A1C1A8B8)
  IMP + H2O = 5-formamido-1-(5-phospho-D-ribosyl)imidazole-4-carboxamide [RHEA:18445]
  (6R)-10-formyltetrahydrofolate + 5-amino-1-(5-phospho-beta-D-ribosyl)imidazole-4-carboxamide = 5-formamido-1-(5-phospho-D-ribosyl)imidazole-4-carboxamide + (6S)-5,6,7,8-tetrahydrofolate [RHEA:22192]

Sub-pathway: N(1)-(5-phospho-D-ribosyl)glycinamide from 5-phospho-alpha-D-ribose 1-diphosphate
Step 1 of 2: amidophosphoribosyltransferase (EC 2.4.2.14). Genes: purF (A8709_00485, A0A1C1A8I2)
  5-phospho-beta-D-ribosylamine + L-glutamate + diphosphate = 5-phospho-alpha-D-ribose 1-diphosphate + L-glutamine + H2O [RHEA:14905]
Step 2 of 2: phosphoribosylamine--glycine ligase (EC 6.3.4.13). Genes: purD (A8709_00505, A0A1C1A8A3)
  5-phospho-beta-D-ribosylamine + glycine + ATP = N(1)-(5-phospho-beta-D-ribosyl)glycinamide + ADP + phosphate + H(+) [RHEA:17453]

Sub-pathway: N(2)-formyl-N(1)-(5-phospho-D-ribosyl)glycinamide from N(1)-(5-phospho-D-ribosyl)glycinamide (10-formyl THF route)
Step 1 of 1: phosphoribosylglycinamide formyltransferase 1 (EC 2.1.2.2). Genes: purN (A8709_00495, A0A1C1A8A0)
  N(1)-(5-phospho-beta-D-ribosyl)glycinamide + (6R)-10-formyltetrahydrofolate = N(2)-formyl-N(1)-(5-phospho-beta-D-ribosyl)glycinamide + (6S)-5,6,7,8-tetrahydrofolate + H(+) [RHEA:15053]

Sub-pathway: N(2)-formyl-N(1)-(5-phospho-D-ribosyl)glycinamide from N(1)-(5-phospho-D-ribosyl)glycinamide (formate route)
Step 1 of 1: phosphoribosylglycinamide formyltransferase 2 (EC 6.3.1.21). Genes: purT (A8709_26095, A0A1C1A197)
  N(1)-(5-phospho-beta-D-ribosyl)glycinamide + formate + ATP = N(2)-formyl-N(1)-(5-phospho-beta-D-ribosyl)glycinamide + ADP + phosphate + H(+) [RHEA:24829]

Sub-pathway: 5-amino-1-(5-phospho-D-ribosyl)imidazole from N(2)-formyl-N(1)-(5-phospho-D-ribosyl)glycinamide
Step 1 of 2: phosphoribosylformylglycinamidine synthase (EC 6.3.5.3). Genes: purS (A8709_00470, A0A1C1A893), purL (A8709_00480, A0A1C1A8A1)
  N(2)-formyl-N(1)-(5-phospho-beta-D-ribosyl)glycinamide + L-glutamine + ATP + H2O = 2-formamido-N(1)-(5-O-phospho-beta-D-ribosyl)acetamidine + L-glutamate + ADP + phosphate + H(+) [RHEA:17129]
Step 1 of 2: phosphoribosylformylglycinamidine synthase (EC 6.3.5.3); glutaminase (EC 3.5.1.2). Genes: purQ (A8709_00475, A0A1C1A895)
  N(2)-formyl-N(1)-(5-phospho-beta-D-ribosyl)glycinamide + L-glutamine + ATP + H2O = 2-formamido-N(1)-(5-O-phospho-beta-D-ribosyl)acetamidine + L-glutamate + ADP + phosphate + H(+) [RHEA:17129]
  L-glutamine + H2O = L-glutamate + NH4(+) [RHEA:15889]
Step 2 of 2: phosphoribosylformylglycinamidine cyclo-ligase (EC 6.3.3.1). Genes: purM (A8709_00490, A0A1C1A8A6)
  2-formamido-N(1)-(5-O-phospho-beta-D-ribosyl)acetamidine + ATP = 5-amino-1-(5-phospho-beta-D-ribosyl)imidazole + ADP + phosphate + H(+) [RHEA:23032]

Sub-pathway: 5-amino-1-(5-phospho-D-ribosyl)imidazole-4-carboxylate from 5-amino-1-(5-phospho-D-ribosyl)imidazole (N5-CAIR route)
Step 1 of 2: 5-(carboxyamino)imidazole ribonucleotide synthase (EC 6.3.4.18). Genes: purK (A8709_00455, A0A1C1A8B5)
  5-amino-1-(5-phospho-beta-D-ribosyl)imidazole + hydrogencarbonate + ATP = 5-carboxyamino-1-(5-phospho-D-ribosyl)imidazole + ADP + phosphate + 2 H(+) [RHEA:19317]
Step 2 of 2: 5-(carboxyamino)imidazole ribonucleotide mutase (EC 5.4.99.18). Genes: purE (A8709_00450, A0A1C1A889)
  5-carboxyamino-1-(5-phospho-D-ribosyl)imidazole + H(+) = 5-amino-1-(5-phospho-D-ribosyl)imidazole-4-carboxylate [RHEA:13193]

Sub-pathway: 5-amino-1-(5-phospho-D-ribosyl)imidazole-4-carboxamide from 5-amino-1-(5-phospho-D-ribosyl)imidazole-4-carboxylate
Step 1 of 2: phosphoribosylaminoimidazolesuccinocarboxamide synthase (EC 6.3.2.6). Genes: purC (A8709_00465, A0A1C1A8N5)
  5-amino-1-(5-phospho-D-ribosyl)imidazole-4-carboxylate + L-aspartate + ATP = (2S)-2-[5-amino-1-(5-phospho-beta-D-ribosyl)imidazole-4-carboxamido]succinate + ADP + phosphate + 2 H(+) [RHEA:22628]
Step 2 of 2: adenylosuccinate lyase (EC 4.3.2.2). Genes: A8709_00460 (A0A1C1A8G3)
  N(6)-(1,2-dicarboxyethyl)-AMP = fumarate + AMP [RHEA:16853]
  (2S)-2-[5-amino-1-(5-phospho-beta-D-ribosyl)imidazole-4-carboxamido]succinate = 5-amino-1-(5-phospho-beta-D-ribosyl)imidazole-4-carboxamide + fumarate [RHEA:23920]

Sub-pathway: formate from 10-formyl-5,6,7,8-tetrahydrofolate
Step 1 of 1: formyltetrahydrofolate deformylase (EC 3.5.1.10). Genes: purU (A8709_04710, A0A1C0ZSG2)
  (6R)-10-formyltetrahydrofolate + H2O = (6S)-5,6,7,8-tetrahydrofolate + formate + H(+) [RHEA:19833]

Pathway: IMP biosynthesis via de novo pathway (purine metabolism) in Paenibacillus pectinilyticus.
